Heme O biosynthesis in Salinimonas sediminis

Class: Porphyrin-containing compound metabolism. Proteins placed by automatic annotation (unreviewed entries).

Sub-pathway: heme O from protoheme
Step 1 of 1: heme o synthase (EC 2.5.1.141). Genes: cyoE (D0Y50_00460, A0A346NHG7), cyoE (D0Y50_15725, A0A346NQ74)
  heme b + (2E,6E)-farnesyl diphosphate + H2O = Fe(II)-heme o + diphosphate [RHEA:28070]
